Cofactor and Prosthetic Group Biosynthesis in Pyrococcus horikoshii OT3
Subsystem of KBase model GCF_000011105.1, a genome-scale metabolic model of Pyrococcus horikoshii OT3. It holds 4 reactions and 1 gene.
The model file names no subsystems; reactions are grouped by the subsystem or pathway that their identifiers have in BiGG, VMH, KEGG or MetaCyc, so a group may be only a fragment of its pathway.

- ATP + L-Tyrosine + L-Cysteine + 1-deoxy-D-xylulose5-phosphate -> H2O + CO2 + PPi + AMP + L-Alanine + 2 H+ + 4-Methyl-5--2-phosphoethyl-thiazole + 4-Hydroxy-benzylalcohol in the cytosol. thiazole phosphate synthesis, encoded by PH_RS02940.
- S-Adenosyl-L-methionine + 2-Demethylmenaquinone 8 -> S-Adenosyl-homocysteine + H+ + Menaquinone 8 in the cytosol. S-adenosylmethione:2-demethylmenaquinone methyltransferase, no gene assigned.
- 3 Fumarate + ProtoporphyrinogenIX -> 3 Succinate + Protoporphyrin in the cytosol. protoporphyrinogen oxidase (anaerobic) (EC 1.3.3.4), no gene assigned.
- H2O + NAD + AIR -> NADH + 2 Formate + 4 H+ + 4-Amino-5-phosphomethyl-2-methylpyrimidine in the cytosol. 4-amino-2-methyl-5-phosphomethylpyrimidine synthetase, no gene assigned.